Organism: Dromaius novaehollandiae. Proteins placed by automatic annotation (unreviewed entries).

Sub-pathway: isocitrate from oxaloacetate
Step 1 of 2: citrate synthase (unknown stereospecificity) (EC 2.3.3.16); citrate (Si)-synthase (EC 2.3.3.1). Genes: ENSDNVG00000012255.1 (A0A8C4K4Q1)
  oxaloacetate + acetyl-CoA + H2O = citrate + CoA + H(+) [RHEA:16845]
Step 2 of 2: aconitate hydratase (EC 4.2.1.3). Genes: ACO2 (A0A8C4P469)
  citrate = D-threo-isocitrate [RHEA:10336]

Sub-pathway: succinate from succinyl-CoA (ligase route)
Step 1 of 1: succinate--CoA ligase (ADP-forming) (EC 6.2.1.5). Genes: SUCLA2 (A0A7K9AHS1)
  succinate + ATP + CoA = succinyl-CoA + ADP + phosphate [RHEA:17661]
Step 1 of 1: succinate--CoA ligase (ADP-forming) (EC 6.2.1.5); succinate--CoA ligase (GDP-forming) (EC 6.2.1.4). Genes: SUCLG1 (A0A8C4K6U8)
  succinate + ATP + CoA = succinyl-CoA + ADP + phosphate [RHEA:17661]
  GTP + succinate + CoA = succinyl-CoA + GDP + phosphate [RHEA:22120]
Step 1 of 1: succinate--CoA ligase (GDP-forming) (EC 6.2.1.4). Genes: SUCLG2 (A0A8C4K0W2)
  GTP + succinate + CoA = succinyl-CoA + GDP + phosphate [RHEA:22120]

Sub-pathway: fumarate from succinate (eukaryal route)
Step 1 of 1: succinate dehydrogenase (EC 1.3.5.1). Genes: ENSDNVG00000006085.1 (A0A8C4P5M4)
  a quinone + succinate = fumarate + a quinol [RHEA:40523]
  (R)-malate + a quinone = enol-oxaloacetate + a quinol [RHEA:79827]
  (S)-malate + a quinone = enol-oxaloacetate + a quinol [RHEA:79831]
Step 1 of 1: succinate dehydrogenase (EC 1.3.5.1). Genes: SDHA (A0A8C4JLL0)
  a quinone + succinate = fumarate + a quinol [RHEA:40523]
  (R)-malate + a quinone = enol-oxaloacetate + a quinol [RHEA:79827]
  (S)-malate + a quinone = enol-oxaloacetate + a quinol [RHEA:79831]
  a ubiquinone + succinate = a ubiquinol + fumarate [RHEA:13713]
Step 1 of 1: succinate dehydrogenase (EC 1.3.5.1). Genes: ENSDNVG00000006085.1 (A0A8C4JF93)
  a quinone + succinate = fumarate + a quinol [RHEA:40523]
  (S)-malate + a quinone = enol-oxaloacetate + a quinol [RHEA:79831]
  (R)-malate + a quinone = enol-oxaloacetate + a quinol [RHEA:79827]

Sub-pathway: (S)-malate from fumarate
Step 1 of 1: fumarate hydratase (EC 4.2.1.2). Genes: FH (A0A8C4JQU4)
  (S)-malate = fumarate + H2O [RHEA:12460]

Pathway: tricarboxylic acid cycle (carbohydrate metabolism) in Dromaius novaehollandiae.
